Organism: Echidnella lutea. Proteins placed by automatic annotation (unreviewed entries).

Sub-pathway: pyridoxine 5'-phosphate from D-erythrose 4-phosphate
Step 5 of 5: pyridoxine 5'-phosphate synthase (EC 2.6.99.2). Genes: pdxJ (SAMN05421640_0440, A0A239F1B8)
  3-amino-2-oxopropyl phosphate + 1-deoxy-D-xylulose 5-phosphate = pyridoxine 5'-phosphate + phosphate + 2 H2O + H(+) [RHEA:15265]

Pathway: pyridoxine 5'-phosphate biosynthesis (cofactor biosynthesis) in Echidnella lutea.
